Protoheme biosynthesis in Rhizophagus irregularis DAOM 181602=DAOM 197198

Class: Porphyrin-containing compound metabolism. Proteins placed by automatic annotation (unreviewed entries).

Sub-pathway: protoheme from protoporphyrin-IX
Step 1 of 1: protoporphyrin ferrochelatase (EC 4.98.1.1). Genes: GLOIN_2v1679966 (U9SWG7)
  heme b + 2 H(+) = protoporphyrin IX + Fe(2+) [RHEA:22584]
